Pathway: Fatty acid biosynthesis - Tardiphaga sp. 709
KEGG pathway tard00061
Organism: Tardiphaga sp. 709 (Prokaryotes > Bacteria > Alphaproteobacteria > Tardiphaga)
Projected from a reference pathway through KEGG orthologs, so not all of it need apply to this organism.
Only part of this genome's gene assignments is listed here.
Class: Metabolism > Lipid metabolism

Fatty acid biosynthesis, elongation (module M00083, complete in this genome)
(1) Acetyl-[acyl-carrier protein] + Malonyl-[acyl-carrier protein] => Acetoacetyl-[acp]. Acetyl-[acyl-carrier protein] + Malonyl-[acyl-carrier protein] <=> Acetoacetyl-[acp] + CO2 + Acyl-carrier protein (R04355, EC 2.3.1.41). Catalysed by 3-oxoacyl-[acyl-carrier-protein] synthase I: fabB (RSO67_17110).
(2) Acetoacetyl-[acp] <=> (3R)-3-Hydroxybutanoyl-[acyl-carrier protein]. (3R)-3-Hydroxybutanoyl-[acyl-carrier protein] + NADP+ <=> Acetoacetyl-[acp] + NADPH + H+ (R04533, EC 1.1.1.100). Catalysed by 3-oxoacyl-[acyl-carrier protein] reductase: RSO67_13880, RSO67_15415.
(3) (3R)-3-Hydroxybutanoyl-[acyl-carrier protein] <=> But-2-enoyl-[acyl-carrier protein]. (3R)-3-Hydroxybutanoyl-[acyl-carrier protein] <=> But-2-enoyl-[acyl-carrier protein] + H2O (R04428, EC 4.2.1.59). Catalysed by 3-hydroxyacyl-[acyl-carrier protein] dehydratase / trans-2-decenoyl-[acyl-carrier protein] isomerase: fabA (RSO67_17105).
(4) But-2-enoyl-[acyl-carrier protein] <=> Butyryl-[acp]. Butyryl-[acp] + NAD+ <=> But-2-enoyl-[acyl-carrier protein] + NADH + H+ (R04429, EC 1.3.1.9). Catalysed by enoyl-[acyl-carrier protein] reductase I: fabI (RSO67_09955), fabI (RSO67_17115), fabI (RSO67_19910). Alternatively: Butyryl-[acp] + NADP+ <=> But-2-enoyl-[acyl-carrier protein] + NADPH + H+ (R04430, EC 1.3.1.10). Catalysed by enoyl-[acyl-carrier protein] reductase I: fabI.
(5) Butyryl-[acp] + Malonyl-[acyl-carrier protein] => 3-Oxohexanoyl-[acp]. Butyryl-[acp] + Malonyl-[acyl-carrier protein] <=> 3-Oxohexanoyl-[acp] + CO2 + Acyl-carrier protein (R04952, EC 2.3.1.41). Catalysed by 3-oxoacyl-[acyl-carrier-protein] synthase I: fabB.
(6) 3-Oxohexanoyl-[acp] <=> (3R)-3-Hydroxyhexanoyl-[acyl-carrier protein]. (3R)-3-Hydroxyhexanoyl-[acyl-carrier protein] + NADP+ <=> 3-Oxohexanoyl-[acp] + NADPH + H+ (R04953, EC 1.1.1.100). Catalysed by 3-oxoacyl-[acyl-carrier protein] reductase: RSO67_13880, RSO67_15415.
(7) (3R)-3-Hydroxyhexanoyl-[acyl-carrier protein] <=> trans-Hex-2-enoyl-[acp]. (3R)-3-Hydroxyhexanoyl-[acyl-carrier protein] <=> trans-Hex-2-enoyl-[acp] + H2O (R04954, EC 4.2.1.59). Catalysed by 3-hydroxyacyl-[acyl-carrier protein] dehydratase / trans-2-decenoyl-[acyl-carrier protein] isomerase: fabA.
(8) trans-Hex-2-enoyl-[acp] <=> Hexanoyl-[acp]. Hexanoyl-[acp] + NAD+ <=> trans-Hex-2-enoyl-[acp] + NADH + H+ (R04955, EC 1.3.1.9). Catalysed by enoyl-[acyl-carrier protein] reductase I: fabI. Alternatively: Hexanoyl-[acp] + NADP+ <=> trans-Hex-2-enoyl-[acp] + NADPH + H+ (R04956, EC 1.3.1.10). Catalysed by enoyl-[acyl-carrier protein] reductase I: fabI.
(9) Hexanoyl-[acp] + Malonyl-[acyl-carrier protein] => 3-Oxooctanoyl-[acp]. Hexanoyl-[acp] + Malonyl-[acyl-carrier protein] <=> 3-Oxooctanoyl-[acp] + CO2 + Acyl-carrier protein (R04957, EC 2.3.1.41). Catalysed by 3-oxoacyl-[acyl-carrier-protein] synthase I: fabB.
(10) 3-Oxooctanoyl-[acp] <=> (3R)-3-Hydroxyoctanoyl-[acyl-carrier protein]. (3R)-3-Hydroxyoctanoyl-[acyl-carrier protein] + NADP+ <=> 3-Oxooctanoyl-[acp] + NADPH + H+ (R04536, EC 1.1.1.100). Catalysed by 3-oxoacyl-[acyl-carrier protein] reductase: RSO67_13880, RSO67_15415.
(11) (3R)-3-Hydroxyoctanoyl-[acyl-carrier protein] <=> trans-Oct-2-enoyl-[acp]. (3R)-3-Hydroxyoctanoyl-[acyl-carrier protein] <=> trans-Oct-2-enoyl-[acp] + H2O (R04537, EC 4.2.1.59). Catalysed by 3-hydroxyacyl-[acyl-carrier protein] dehydratase / trans-2-decenoyl-[acyl-carrier protein] isomerase: fabA.
(12) trans-Oct-2-enoyl-[acp] <=> Octanoyl-[acp]. Octanoyl-[acp] + NAD+ <=> trans-Oct-2-enoyl-[acp] + NADH + H+ (R04958, EC 1.3.1.9). Catalysed by enoyl-[acyl-carrier protein] reductase I: fabI. Alternatively: Octanoyl-[acp] + NADP+ <=> trans-Oct-2-enoyl-[acp] + NADPH + H+ (R04959, EC 1.3.1.10). Catalysed by enoyl-[acyl-carrier protein] reductase I: fabI.
(13) Octanoyl-[acp] + Malonyl-[acyl-carrier protein] => 3-Oxodecanoyl-[acp]. Octanoyl-[acp] + Malonyl-[acyl-carrier protein] <=> 3-Oxodecanoyl-[acp] + CO2 + Acyl-carrier protein (R04960, EC 2.3.1.41). Catalysed by 3-oxoacyl-[acyl-carrier-protein] synthase I: fabB.
(14) 3-Oxodecanoyl-[acp] <=> (3R)-3-Hydroxydecanoyl-[acyl-carrier protein]. (3R)-3-Hydroxydecanoyl-[acyl-carrier protein] + NADP+ <=> 3-Oxodecanoyl-[acp] + NADPH (R04534, EC 1.1.1.100). Catalysed by 3-oxoacyl-[acyl-carrier protein] reductase: RSO67_13880, RSO67_15415.
(15) (3R)-3-Hydroxydecanoyl-[acyl-carrier protein] <=> trans-Dec-2-enoyl-[acp]. (3R)-3-Hydroxydecanoyl-[acyl-carrier protein] <=> trans-Dec-2-enoyl-[acp] + H2O (R04535, EC 4.2.1.59). Catalysed by 3-hydroxyacyl-[acyl-carrier protein] dehydratase / trans-2-decenoyl-[acyl-carrier protein] isomerase: fabA.
(16) trans-Dec-2-enoyl-[acp] <=> Decanoyl-[acp]. Decanoyl-[acp] + NAD+ <=> trans-Dec-2-enoyl-[acp] + NADH + H+ (R04961, EC 1.3.1.9). Catalysed by enoyl-[acyl-carrier protein] reductase I: fabI. Alternatively: Decanoyl-[acp] + NADP+ <=> trans-Dec-2-enoyl-[acp] + NADPH + H+ (R04962, EC 1.3.1.10). Catalysed by enoyl-[acyl-carrier protein] reductase I: fabI.
(17) Decanoyl-[acp] + Malonyl-[acyl-carrier protein] => 3-Oxododecanoyl-[acp]. Decanoyl-[acp] + Malonyl-[acyl-carrier protein] <=> 3-Oxododecanoyl-[acp] + CO2 + Acyl-carrier protein (R04963, EC 2.3.1.41). Catalysed by 3-oxoacyl-[acyl-carrier-protein] synthase I: fabB.
(18) 3-Oxododecanoyl-[acp] <=> (3R)-3-Hydroxydodecanoyl-[acyl-carrier protein]. (3R)-3-Hydroxydodecanoyl-[acyl-carrier protein] + NADP+ <=> 3-Oxododecanoyl-[acp] + NADPH + H+ (R04964, EC 1.1.1.100). Catalysed by 3-oxoacyl-[acyl-carrier protein] reductase: RSO67_13880, RSO67_15415.
(19) (3R)-3-Hydroxydodecanoyl-[acyl-carrier protein] <=> trans-Dodec-2-enoyl-[acp]. (3R)-3-Hydroxydodecanoyl-[acyl-carrier protein] <=> trans-Dodec-2-enoyl-[acp] + H2O (R04965, EC 4.2.1.59). Catalysed by 3-hydroxyacyl-[acyl-carrier protein] dehydratase / trans-2-decenoyl-[acyl-carrier protein] isomerase: fabA.
(20) trans-Dodec-2-enoyl-[acp] <=> Dodecanoyl-[acyl-carrier protein]. Dodecanoyl-[acyl-carrier protein] + NAD+ <=> trans-Dodec-2-enoyl-[acp] + NADH + H+ (R04724, EC 1.3.1.9). Catalysed by enoyl-[acyl-carrier protein] reductase I: fabI. Alternatively: Dodecanoyl-[acyl-carrier protein] + NADP+ <=> trans-Dodec-2-enoyl-[acp] + NADPH + H+ (R04725, EC 1.3.1.10). Catalysed by enoyl-[acyl-carrier protein] reductase I: fabI.
(21) Dodecanoyl-[acyl-carrier protein] + Malonyl-[acyl-carrier protein] => 3-Oxotetradecanoyl-[acp]. Dodecanoyl-[acyl-carrier protein] + Malonyl-[acyl-carrier protein] <=> 3-Oxotetradecanoyl-[acp] + CO2 + Acyl-carrier protein (R04726, EC 2.3.1.41). Catalysed by 3-oxoacyl-[acyl-carrier-protein] synthase I: fabB.
(22) 3-Oxotetradecanoyl-[acp] <=> (3R)-3-Hydroxytetradecanoyl-[acyl-carrier protein]. (3R)-3-Hydroxytetradecanoyl-[acyl-carrier protein] + NADP+ <=> 3-Oxotetradecanoyl-[acp] + NADPH + H+ (R04566, EC 1.1.1.100). Catalysed by 3-oxoacyl-[acyl-carrier protein] reductase: RSO67_13880, RSO67_15415.
(23) (3R)-3-Hydroxytetradecanoyl-[acyl-carrier protein] <=> trans-Tetradec-2-enoyl-[acp]. (3R)-3-Hydroxytetradecanoyl-[acyl-carrier protein] <=> trans-Tetradec-2-enoyl-[acp] + H2O (R04568, EC 4.2.1.59). Catalysed by 3-hydroxyacyl-[acyl-carrier protein] dehydratase / trans-2-decenoyl-[acyl-carrier protein] isomerase: fabA.
(24) trans-Tetradec-2-enoyl-[acp] <=> Tetradecanoyl-[acp]. Tetradecanoyl-[acp] + NAD+ <=> trans-Tetradec-2-enoyl-[acp] + NADH + H+ (R04966, EC 1.3.1.9). Catalysed by enoyl-[acyl-carrier protein] reductase I: fabI. Alternatively: Tetradecanoyl-[acp] + NADP+ <=> trans-Tetradec-2-enoyl-[acp] + NADPH + H+ (R04967, EC 1.3.1.10). Catalysed by enoyl-[acyl-carrier protein] reductase I: fabI.
(25) Tetradecanoyl-[acp] + Malonyl-[acyl-carrier protein] => 3-Oxohexadecanoyl-[acp]. Tetradecanoyl-[acp] + Malonyl-[acyl-carrier protein] <=> 3-Oxohexadecanoyl-[acp] + CO2 + Acyl-carrier protein (R04968, EC 2.3.1.41). Catalysed by 3-oxoacyl-[acyl-carrier-protein] synthase I: fabB.
(26) 3-Oxohexadecanoyl-[acp] <=> (3R)-3-Hydroxypalmitoyl-[acyl-carrier protein]. (3R)-3-Hydroxypalmitoyl-[acyl-carrier protein] + NADP+ <=> 3-Oxohexadecanoyl-[acp] + NADPH + H+ (R04543, EC 1.1.1.100). Catalysed by 3-oxoacyl-[acyl-carrier protein] reductase: RSO67_13880, RSO67_15415.
(27) (3R)-3-Hydroxypalmitoyl-[acyl-carrier protein] <=> trans-Hexadec-2-enoyl-[acp]. (3R)-3-Hydroxypalmitoyl-[acyl-carrier protein] <=> trans-Hexadec-2-enoyl-[acp] + H2O (R04544, EC 4.2.1.59). Catalysed by 3-hydroxyacyl-[acyl-carrier protein] dehydratase / trans-2-decenoyl-[acyl-carrier protein] isomerase: fabA.
(28) trans-Hexadec-2-enoyl-[acp] <=> Hexadecanoyl-[acp]. Hexadecanoyl-[acp] + NAD+ <=> trans-Hexadec-2-enoyl-[acp] + NADH + H+ (R04969, EC 1.3.1.9). Catalysed by enoyl-[acyl-carrier protein] reductase I: fabI. Alternatively: Hexadecanoyl-[acp] + NADP+ <=> trans-Hexadec-2-enoyl-[acp] + NADPH + H+ (R04970, EC 1.3.1.10). Catalysed by enoyl-[acyl-carrier protein] reductase I: fabI.

Further reactions
  Acetyl-CoA <=> Malonyl-CoA. ATP + Acetyl-CoA + HCO3- <=> ADP + Orthophosphate + Malonyl-CoA (R00742, EC 6.4.1.2). Catalysed by acetyl-CoA carboxylase, biotin carboxylase subunit: accC (RSO67_03370); acetyl-CoA carboxylase carboxyl transferase subunit beta: accD (RSO67_18330); acetyl-CoA carboxylase biotin carboxyl carrier protein: accB (RSO67_03365).
  Hexadecanoic acid => Palmitoyl-CoA. ATP + Hexadecanoic acid + CoA <=> AMP + Palmitoyl-CoA + Diphosphate (R01280, EC 6.2.1.3). Catalysed by long-chain-fatty-acid---CoA ligase: RSO67_07710, RSO67_25350, RSO67_27615.
  Acyl-[acyl-carrier protein] + Malonyl-[acyl-carrier protein] => 3-Oxoacyl-[acyl-carrier protein]. Acyl-[acyl-carrier protein] + Malonyl-[acyl-carrier protein] <=> 3-Oxoacyl-[acyl-carrier protein] + CO2 + Acyl-carrier protein (R02768, EC 2.3.1.41). Catalysed by 3-oxoacyl-[acyl-carrier-protein] synthase I: fabB.
  3-Oxoacyl-[acyl-carrier protein] <=> (3R)-3-Hydroxyacyl-[acyl-carrier protein]. (3R)-3-Hydroxyacyl-[acyl-carrier protein] + NADP+ <=> 3-Oxoacyl-[acyl-carrier protein] + NADPH + H+ (R02767, EC 1.1.1.100). Catalysed by 3-oxoacyl-[acyl-carrier protein] reductase: RSO67_13880, RSO67_15415.
  (3R)-3-Hydroxyacyl-[acyl-carrier protein] <=> trans-2,3-Dehydroacyl-[acyl-carrier protein]. (3R)-3-Hydroxyacyl-[acyl-carrier protein] <=> trans-2,3-Dehydroacyl-[acyl-carrier protein] + H2O (R10208, EC 4.2.1.59). Catalysed by 3-hydroxyacyl-[acyl-carrier protein] dehydratase / trans-2-decenoyl-[acyl-carrier protein] isomerase: fabA.
  trans-2,3-Dehydroacyl-[acyl-carrier protein] <=> Acyl-[acyl-carrier protein]. Acyl-[acyl-carrier protein] + NAD+ <=> trans-2,3-Dehydroacyl-[acyl-carrier protein] + NADH + H+ (R01403, EC 1.3.1.9). Catalysed by enoyl-[acyl-carrier protein] reductase I: fabI.
  trans-2,3-Dehydroacyl-[acyl-carrier protein] <=> Acyl-[acyl-carrier protein]. Acyl-[acyl-carrier protein] + NADP+ <=> trans-2,3-Dehydroacyl-[acyl-carrier protein] + NADPH + H+ (R01404, EC 1.3.1.10). Catalysed by enoyl-[acyl-carrier protein] reductase I: fabI.
  Hexadecanoyl-[acp] + Malonyl-[acyl-carrier protein] => 3-Oxostearoyl-[acp]. Hexadecanoyl-[acp] + Malonyl-[acyl-carrier protein] <=> 3-Oxostearoyl-[acp] + Acyl-carrier protein + CO2 (R07762, EC 2.3.1.41). Catalysed by 3-oxoacyl-[acyl-carrier-protein] synthase I: fabB.
  3-Oxostearoyl-[acp] <=> (3R)-3-Hydroxyoctadecanoyl-[acyl-carrier protein]. 3-Oxostearoyl-[acp] + NADPH + H+ <=> (3R)-3-Hydroxyoctadecanoyl-[acyl-carrier protein] + NADP+ (R07763, EC 1.1.1.100). Catalysed by 3-oxoacyl-[acyl-carrier protein] reductase: RSO67_13880, RSO67_15415.
  (2E)-Octadecenoyl-[acp] <=> Octadecanoyl-[acyl-carrier protein]. (2E)-Octadecenoyl-[acp] + NADH + H+ <=> Octadecanoyl-[acyl-carrier protein] + NAD+ (R07765, EC 1.3.1.9). Catalysed by enoyl-[acyl-carrier protein] reductase I: fabI.
  trans-Dec-2-enoyl-[acp] <=> cis-Dec-3-enoyl-[acp] (R07639, EC 5.3.3.14). Catalysed by 3-hydroxyacyl-[acyl-carrier protein] dehydratase / trans-2-decenoyl-[acyl-carrier protein] isomerase: fabA.
  Long-chain fatty acid => Long-chain acyl-CoA. ATP + Long-chain fatty acid + CoA <=> AMP + Diphosphate + Long-chain acyl-CoA (R00390, EC 6.2.1.3). Catalysed by long-chain-fatty-acid---CoA ligase: RSO67_07710, RSO67_25350, RSO67_27615.

Modules complete in this genome
  beta-Oxidation, acyl-CoA synthesis (M00086)
  Fatty acid biosynthesis, elongation (M00083)
